# Protein biosynthesis > ribosome biogenesis > large ribosomal subunit (LSU) > LSU proteome > component RPL37

Organism: Vanilla planifolia
Source: MapMan bin assignment (PLAZA 5.0)

Genes assigned to this bin (1):
- HPP92_012833

Identifier: 17.1.2.1.39
Parent bin: Protein biosynthesis > ribosome biogenesis > large ribosomal subunit (LSU) > LSU proteome
